FAD biosynthesis in Haloarcula rubripromontorii

Class: Cofactor biosynthesis. Proteins placed by automatic annotation (unreviewed entries).

Sub-pathway: FAD from FMN
Step 1 of 1: FAD synthase (EC 2.7.7.2). Genes: ribL (AMS69_15615, A0A0N0BNA1)
  FMN + ATP + H(+) = FAD + diphosphate [RHEA:17237]
